Organism: Taibaiella soli. Proteins placed by automatic annotation (unreviewed entries).

Sub-pathway: protein N(6)-(lipoyl)lysine from octanoyl-[acyl-carrier-protein]
Step 1 of 2: lipoyl(octanoyl) transferase (EC 2.3.1.181). Genes: lipB (DN068_07405, A0A2W2BJL7)
  octanoyl-[ACP] + L-lysyl-[protein] = N(6)-octanoyl-L-lysyl-[protein] + holo-[ACP] + H(+) [RHEA:17665]
Step 2 of 2: lipoyl synthase (EC 2.8.1.8). Genes: lipA (DN068_03665, A0A2W2C222)
  [[Fe-S] cluster scaffold protein carrying a second [4Fe-4S](2+) cluster] + N(6)-octanoyl-L-lysyl-[protein] + 2 oxidized [2Fe-2S]-[ferredoxin] + 2 S-adenosyl-L-methionine + 4 H(+) = [[Fe-S] cluster scaffold protein] + N(6)-[(R)-dihydrolipoyl]-L-lysyl-[protein] + 4 Fe(3+) + 2 hydrogen sulfide + 2 5'-deoxyadenosine + 2 L-methionine + 2 reduced [2Fe-2S]-[ferredoxin] [RHEA:16585]

Pathway: protein lipoylation via endogenous pathway (protein modification) in Taibaiella soli.
